miR-199-3p (seed CAGUAGU)
Macaca mulatta, TargetScanHuman 8.0

Members: mml-miR-199a-3p ACAGUAGUCUGCACAUUGGUUA

Method: default predictions from seed matches in 3' UTRs; a lower score predicts stronger repression; sites lie in this species' sequence aligned to the human 3' UTR, and genes are matched by the human symbol

Cumulative weighted context++ score -0.4 or lower (89):
ADAMTS3 ADAMTSL3 ADRBK2 ARL15 BCAR3 C9orf40 CBLB CCDC85C CD151 CDK17 CELF2 CELSR2 CEP85L CFL2 CHRM3 CISD2 CNEP1R1 CNIH2 CNOT7 COL4A5 COPS2 CPEB4 CREBZF CSRP2 CXCL11
CYB5R4 DEPDC1B DPF3 EMC7 ERBB4 FAM199X FGF7 FOXQ1 FUBP1 FXR1 GAN GCNT2 GNA12 GREM1 ID4 ITGB8 KDM6A KIAA0319L KLF13 KLHL3 KTN1 LCOR LLGL2 LPAR4 LRRC19
MAP3K4 MCFD2 ME1 MEDAG NLK NOVA1 PAK4 PAWR PHYHIPL PIGB PIK3CB PLEKHA3 PNRC1 PON2 PPP2R2A PPP2R5E QKI RAP2A RNF14 RNGTT RORB SAMD12 SCD SEC16B SERPINE2
SINHCAF SLC39A10 SLC49A4 SNN SOWAHC SRR ST8SIA4 TFAM TMEM106B TMEM62 TMSB4X UPRT VAMP3 ZBTB18

Score from -0.4 to -0.2 (193):
PHF6, PPP1R9A, DTNA, MAPK8, AREL1, ZKSCAN1, PDE4B, ANKRD17, FAM133A, NEDD4, RNF152, MET, PVRL3, CHSY3, ZHX1, RABGAP1, PDE8A, ADAM10, ITGA1, LONRF3, RUNX1, MVB12B, DCBLD2, DLX2, PRKCE,
CRIM1, PLEKHH1, CDK5R1, IL13RA1, MYO10, EHD3, MAGT1, PTPRU, AC073610.5, GNPTAB, RFX3, PDE7A, PALD1, HACE1, C1orf21, CHAD, MAP1LC3B, PEG10, SLC33A1, TUBGCP3, SLITRK6, MARS2, GALNT1, NFIA, SUMO3,
ADRB1, WDR47, PDE7B, PTAR1, PPP4R2, MTOR, MOGS, ARHGEF3, UCK2, TAB2, TMEM170A, CBLL1, LIN54, RBM47, LMO3, KDM4B, USP6, TNIK, KLF12, KDM3A, ATF7IP, ALX4, TRA2B, NET1, FN1,
IQGAP2, ITGA3, VLDLR, DDHD1, ZNF740, TANC1, ZNF200, PLCB1, EXOC6B, MAP3K5, PDS5A, CALU, KDM5A, TXLNG, FLRT3, YAP1, DNAAF9, PDGFRA, CTNNA2, IKZF4, CHP1, TSLIG2, CELF1, IPPK, CYRIB,
CMIP, WAPL, CALD1, BEND7, BRWD3, RABEP1, GPBP1L1, SECISBP2L, CD44, MDGA2, PTPN3, IFFO2, BCKDHB, NACC2, MKRN1, LRRC1, PHLPP2, YWHAG, SLC24A2, AP3B1, KATNBL1, NRIP1, SDC2, ZBTB43, SPTLC2,
PPM1B, AEBP2, TSPAN3, STC2, ZNF217, ZNF703, PCGF5, STIM2, NID2, MPP7, FRY, ABCA1, NACC1, NUTF2, PTPRZ1, RB1, PHPT1, ITGA6, RCOR1, HHIPL1, PAQR3, DUSP5, SLC38A1, FOS, DDIT4,
FBXO28, TAOK1, PCDH17, ZHX2, UBE2W, ARID4B, ESRP1, ST6GAL2, ENOX2, ZEB1, PXN, MBNL1, MMP24, WNT9A, ANKRD44, RAPGEF4, FGF16, ACER2, APLP2, MED12L, STRIP2, YWHAE, GOLGA4, UXS1, CABLES1,
TACC2, PSD2, CCDC88A, CITED2, PLAG1, MEIS2, TGIF2, FUT9, OCIAD1, FAM180A, SLC20A2, FOXM1, ACVR2A, LEPROTL1, CAD, CXXC5, SMOC1, KCTD16

Score weaker than -0.2, or not scored (181):
PPARGC1B TWIST1 ARHGAP20 SCUBE3 NDE1 LOX KAL1 ZBTB20 HOXA9 THRA CXADR EPAS1 TMEM200B ABHD4 SCAI EML4 ANKRD52 SEMA3A SLC23A2 BAZ2A GOLIM4 CECR2 PTPRF TMED5 SBNO1
PLGLB1 MYO5A NOL7 ATAD2B ELAVL2 ITGA8 SMARCC2 TSPAN14 DCP2 MAPRE1 VANGL1 ATF6 DDR2 NUFIP2 WNK1 FGL2 TEAD1 PLXDC2 CSNK1A1 TLE2 MSH6 ATRX ACVR2B SETD6 NDUFB9
ANKRD13C RFX7 FRMD4B FBXW11 ABL2 MFN1 KLF7 UBE2R2 INO80D RREB1 CHMP5 NR6A1 TULP4 MFSD6 LMAN2 ZNRF2 LZTS3 MEF2C SOCS7 F9 TBC1D4 GFPT2 TIA1 SUZ12 CA5B
NUP155 EGR1 KCMF1 RNF216 ZBTB4 PRDM16 MMAB SGK3 ITPK1 TMEM33 NRF1 MYO5B FGF2 DAZAP1 ETNK1 HIC2 POU2F1 FOXP1 NCOA1 UBE2J1 CELF5 PCBP4 PLPP3 DDX42 C8orf44-SGK3
MAP3K2 ASB14 SP6 ADARB1 RP1-170O19.20 DDI2 EMC1 B3GAT2 UBE2H SLC7A11 MMP16 ZBTB10 HIPK3 NAP1L1 IGF1 DLL4 ATP1B4 CDC42EP3 DIO2 VGLL4 TAB3 SH3PXD2A NRDC NAV3 ARHGEF12
RAPH1 DNMT3A HHIP KPNB1 SESN3 COL19A1 FIGN LRP2 USP9X ARHGEF2 KPNA6 SLC45A4 CERS1 GREB1L SYPL1 SOX5 ADD3 CREBRF CC2D1B OXSR1 COL12A1 ACVR1C EBF1 THRB TACC1
IREB2 TRIM71 ASTN1 G3BP2 MLLT6 KMT2A LOC100424899 REPS2 PURG CAV2 STIMATE USP37 ATAD1 LOC695935 EPG5 RORA PTPRG GGNBP2 BBX MON2 TPPP CDC42SE1 SLC30A1 PURA ZNF710
ITPKC MECP2 TMEM87A SIK2 SLC7A1 ARMC8
